A KEGG organism pathway
Organism: Bos taurus (cow) (Eukaryotes > Animals > Mammals > Artiodactyla)
The steps and any description are KEGG's general ones. This genome's genes are matched to them by orthology.

[Interactions and regulation (reference wiring, genes placed by orthology)]
- Angiotensin II activates AGTR1.
- ACE2 has lost its interaction with Angiotensin (1-7).
- Angiotensin (1-7) has lost its interaction with MAS1.
- CYBB activates Superoxide/Hydrogen peroxide.
- Superoxide/Hydrogen peroxide activates NFKB1/RELA.
- NFKB1/RELA induces expression of TNF, IL6, IL1B, IL12A/IL12B, MMP3, MMP1/112441463 [MMP1], CCL2 and CXCL8.
- TNF activates TNFRSF1A.
- TNFRSF1A indirectly activates NFKBIA/NFKBIB.
- HBEGF activates EGFR.
- ADAM17 activates TNF, HBEGF and IL6R.
- RNA has lost its interaction with the complex of RPS2 group (RPS2, RPS3, RPS3A, RPS4Y1, RPS4X, RPS5, RPS6, RPS7, RPS8, RPS9, RPS10, RPS11, RPS12, RPS13, RPS14, RPS15, RPS15A, RPS16, RPS17, RPS18, RPS19, RPS20, RPS21, RPS23, RPS24, RPS25, RPS26, RPS27L, RPS27, RPS27A, RPS28, RPS29, FAU, RPSA, 132344361 [RP-S3Ae], 784521 [RP-S6e], 511302 [RP-S12e], 504858 [RP-S13e], 531196 [RP-S13e], 101904084 [RP-S14e], 101906914 [RP-S15Ae], 107131724 [RP-S15Ae], 107131791 [RP-S15Ae], 132343944 [RP-S15Ae], 619131 [RP-S15Ae], 107132485 [RP-S20e], 112444152 [RP-S20e], 519274 [RP-S23e], 101904468 [RP-S24e], 101907101 [RP-S26e], 107132672 [RP-S26e], 784052 [RP-S26e], 101903478 [RP-S27e], 112445148 [RP-S27e], 112447533 [RP-S27e], 132344841 [RP-S27Ae], 112442039 [RP-S29e], 112442294 [RP-S29e], 112442376 [RP-S29e], 112447504 [RP-S29e], 112448430 [RP-S29e]) + RPL3 group (RPL3, RPL3L, RPL4, RPL5, RPL6, RPL7, RPL7A, RPL8, RPL9, RPL10, RPL10L, RPL10A, RPL11, RPL12, RPL13, RPL13A, RPL14, RPL15, RPL17, RPL18, RPL18A, RPL19, RPL21, RPL22L1, RPL22, RPL23, RPL23A, RPL24, RSL24D1, RPL26, RPL26L1, RPL27, RPL27A, RPL28, RPL29, RPL30, RPL31, RPL32, RPL34, RPL35, RPL35A, RPL36, RPL37, RPL37A, RPL38, RPL39, UBA52, RPL36A, RPL36AL, RPLP0, RPLP1, RPLP2, 613519 [RP-L3e], 509415 [RP-L4e], 100299845 [RP-L5e], 788541 [RP-L7e], 132345566 [RP-L7Ae], 101902907 [RP-L9e], 101905894 [RP-L9e], 107132967 [RP-L9e], 785386 [RP-L10e], 783641 [RP-L12e], 101903301 [RP-L15e], 104971817 [RP-L17e], 107131515 [RP-L17e], 132345364 [RP-L17e], 613756 [RP-L18Ae], 101902561 [RP-L21e], 101907206 [RP-L21e], 132343301 [RP-L21e], 132344312 [RP-L21e], 101907658 [RP-L22e], 107132395 [RP-L23Ae], 132344467 [RP-L23Ae], 525367 [RP-L23Ae], 616190 [RP-L23Ae], 107131598 [RP-L30e], 104968998 [RP-L35e], 781576 [RP-L35Ae], 522428 [RP-L36e], 100297075 [RP-L39e], 100847607 [RP-L39e], 101902490 [RP-L39e], 101904442 [RP-L39e], 101907518 [RP-L39e], 112441655 [RP-L39e], 132346402 [RP-L39e], 132346577 [RP-L39e], 784843 [RP-L40e], 101902790 [RP-L44e], 101906221 [RP-L44e], 100140878 [RP-LP1]).
- IL6 activates IL6R.
- IL6R activates IL6ST.
- IL6ST activates JAK1.
- JAK1 activates STAT3.
- STAT3 activates NFKB1/RELA.
- IL6 activates the complex of IL6R + IL6ST.
- The complex of IL6R + IL6ST activates JAK1.
- 100300716 [IGH] group (100300716 [IGH], 100300806 [IGH], 104968484 [IGH], 524810 [IGH]) binds FCGR2A.
- FCGR2A activates SYK.
- FCGR2A indirectly activates MAPK1 group (MAPK1, MAPK3, MAPK12, MAPK14, MAPK13, MAPK11).
- SYK activates PIK3CA group (PIK3CA, PIK3CD, PIK3CB, PIK3CG, PIK3R1, PIK3R2, PIK3R3, PIK3R5) and PLCG1/PLCG2.
- PLCG1/PLCG2 activates Diacylglycerol.
- Diacylglycerol activates PRKCA/PRKCB/PRKCG.
- TLR2/TLR4 activates MYD88.
- MYD88 activates IRAK1/IRAK4.
- IRAK1/IRAK4 activates TRAF6/782032 [TRAF6].
- TRAF6/782032 [TRAF6] activates the complex of MAP3K7 + TAB2.
- TLR7/TLR8 activates IRAK1/IRAK4.
- TLR3 activates TRAF3.
- TRAF3 activates the complex of IKBKE + TBK1.
- The complex of IKBKE + TBK1 activates IRF3 by phosphorylation.
- IRF3 induces expression of IFNAD group (IFNAD, IFNAG, IFNAH, INFAF, IFNAC, IFNA16, IFNAA, 100335490 [IFNA], 132345931 [IFNA], 517108 [IFNA], 523244 [IFNA], 617556 [IFNA], 618947 [IFNA], 783912 [IFNA], 787343 [IFNA]) and IFNB1 group (IFNB1, IFNB3, 100848709 [IFNB], 112441471 [IFNB], 112441480 [IFNB], 112447877 [IFNB], 112447878 [IFNB], 112447879 [IFNB], 112447880 [IFNB], 517016 [IFNB], 525550 [IFNB], 616977 [IFNB], 784525 [IFNB]).
- MAP3K7 indirectly activates MAPK9/MAPK10/MAPK8.
- MAP3K7 activates CHUK/IKBKB/IKBKG by phosphorylation.
- MAPK9/MAPK10/MAPK8 activates JUN/FOS by phosphorylation.
- CHUK/IKBKB/IKBKG phosphorylates NFKBIB/NFKBIA.
- NFKB1/RELA induces expression of NLRP3.
- ISG15 binds IFIH1.
- IFIH1 activates MAVS.
- MAVS activates TRAF3.
- RIGI activates MAVS.
- CASP1 activates IL1B.
- ISG15 binds IRF3.
- CGAS activates Cyclic GMP-AMP.
- Cyclic GMP-AMP activates STING1.
- STING1 binds TBK1.
- TBK1 activates IRF3.
- IFNAR1/IFNAR2 binds JAK1/TYK2.
- JAK1/TYK2 activates STAT1 and STAT2 by phosphorylation.
- STAT2 binds IRF9.
- IRF9 induces expression of ADAR, OAS1X group (OAS1X, OAS1Z, OAS2, OAS1Y), MX1/MX2 and EIF2AK2.
- STAT1 binds IRF9.
- 100300716 [IGH] group binds C1QA group (C1QA, C1QB, C1QC, C1R, C1S).
- C1QA group activates C2 and C4B/C4A/781663 [C4].
- CFB activates C3.
- C3 activates C3AR1.
- C5 activates C5 group (C5, C6, C7, C8A, C8B, C8G, C9) and C5AR1.
- C5AR1 indirectly activates SELP and VWF.
- C6 group (C6, C7, C8A, C8B, C8G, C9) activates C5 group.
- MBL2/MBL1 activates MASP1/MASP2.
- MASP1/MASP2 activates MASP1 and F2.
- MASP1 activates CFD.
- CFD activates C3.
- F2 activates F13A1/F13B.

[Genes]
- PIK3CA (282306): phosphatidylinositol 4,5-bisphosphate 3-kinase catalytic subunit alpha isoform [K00922; EC 2.7.1.153]
- PIK3CD (504531): phosphatidylinositol 4,5-bisphosphate 3-kinase catalytic subunit delta isoform [K00922; EC 2.7.1.153]
- PIK3CB (517948): phosphatidylinositol 4,5-bisphosphate 3-kinase catalytic subunit beta isoform [K00922; EC 2.7.1.153]
- PIK3CG (530001): phosphatidylinositol 4,5-bisphosphate 3-kinase catalytic subunit gamma isoform [K00922; EC 2.7.1.153]
- PLCG1 (281987): 1-phosphatidylinositol 4,5-bisphosphate phosphodiesterase gamma-1 [K01116; EC 3.1.4.11]
- ACE3 (100295485): angiotensin-converting enzyme-like protein Ace3 isoform X1 [K01283; EC 3.4.15.1]
- ACE (509484): angiotensin-converting enzyme precursor [K01283; EC 3.4.15.1]
- F2 (280685): prothrombin precursor [K01313; EC 3.4.21.5]
- C1R (511581): complement C1r subcomponent precursor [K01330; EC 3.4.21.41]
- C1S (767827): complement C1s subcomponent precursor [K01331; EC 3.4.21.42]
- C2 (515440): complement C2 precursor [K01332; EC 3.4.21.43]
- CFD (505647): complement factor D precursor [K01334; EC 3.4.21.46]
- CFB (514076): complement factor B precursor [K01335; EC 3.4.21.47]
- CASP1 (514214): caspase-1 isoform X1 [K01370; EC 3.4.22.36]
- 112441463: interstitial collagenase [K01388; EC 3.4.24.7]
- MMP1 (281308): interstitial collagenase precursor [K01388; EC 3.4.24.7]
- MMP3 (281309): stromelysin-1 precursor [K01394; EC 3.4.24.17]
- NFKB1 (616115): nuclear factor NF-kappa-B p105 subunit [K02580]
- NFKBIB (525408): NF-kappa-B inhibitor beta [K02581]
- PIK3R1 (282307): phosphatidylinositol 3-kinase regulatory subunit alpha [K02649]
- PIK3R2 (282308): phosphatidylinositol 3-kinase regulatory subunit beta [K02649]
- PIK3R3 (286865): phosphatidylinositol 3-kinase regulatory subunit gamma [K02649]
- PIK3R5 (614838): phosphoinositide 3-kinase regulatory subunit 5 isoform X3 [K02649]
- PRKCA (282001): protein kinase C alpha type [K02677; EC 2.7.11.13]
- RPL10A (533310): large ribosomal subunit protein uL1 [K02865]
- RPL10 (286790): 60S ribosomal protein L10 [K02866]
- RPL10L (538748): large ribosomal subunit protein uL16-like [K02866]
- 785386: large ribosomal subunit protein uL16 [K02866]
- RPL11 (512745): large ribosomal subunit protein uL5 [K02868]
- RPL12 (404133): large ribosomal subunit protein uL11 [K02870]
- 783641: large ribosomal subunit protein uL11-like [K02870]
- RPL13A (767925): large ribosomal subunit protein uL13 [K02872]
- RPL13 (508221): large ribosomal subunit protein eL13 [K02873]
- RPL14 (539373): large ribosomal subunit protein eL14 [K02875]
- 101903301: large ribosomal subunit protein eL15-like [K02877]
- RPL15 (507151): large ribosomal subunit protein eL15 [K02877]
- 104971817: large ribosomal subunit protein uL22-like [K02880]
- 107131515: large ribosomal subunit protein uL22-like [K02880]
- 132345364: large ribosomal subunit protein uL22-like [K02880]
- RPL17 (514046): large ribosomal subunit protein uL22 [K02880]
- RPL18A (404142): large ribosomal subunit protein eL20 [K02882]
- 613756: LOW QUALITY PROTEIN: large ribosomal subunit protein eL20-like [K02882]
- RPL18 (509163): large ribosomal subunit protein eL18 [K02883]
- RPL19 (510615): large ribosomal subunit protein eL19 [K02885]
- 101902561: large ribosomal subunit protein eL21-like [K02889]
- 101907206: large ribosomal subunit protein eL21-like [K02889]
- 132343301: large ribosomal subunit protein eL21-like [K02889]
- 132344312: large ribosomal subunit protein eL21-like [K02889]
- RPL21 (326584): large ribosomal subunit protein eL21 [K02889]
- 101907658: large ribosomal subunit protein eL22-like [K02891]
- RPL22L1 (614872): large ribosomal subunit protein eL22 [K02891]
- RPL22 (616065): large ribosomal subunit protein eL22 [K02891]
- 107132395: large ribosomal subunit protein uL23-like [K02893]
- 132344467: large ribosomal subunit protein uL23-like [K02893]
- RPL23A (507168): large ribosomal subunit protein uL23 [K02893]
- 525367: large ribosomal subunit protein uL23-like [K02893]
- 616190: large ribosomal subunit protein uL23 [K02893]
- RPL23 (504876): large ribosomal subunit protein uL14 [K02894]
- RPL24 (282048): large ribosomal subunit protein eL24 [K02896]
- RSL24D1 (783948): probable ribosome biogenesis protein RLP24 [K02896]
- RPL26 (337890): large ribosomal subunit protein uL24 [K02898]
- RPL26L1 (534970): ribosomal protein uL24-like [K02898]
- RPL27A (404190): large ribosomal subunit protein uL15 [K02900]
- RPL27 (404137): large ribosomal subunit protein eL27 [K02901]
- RPL28 (618702): large ribosomal subunit protein eL28 [K02903]
- RPL29 (507270): large ribosomal subunit protein eL29 [K02905]
- 107131598: large ribosomal subunit protein eL30-like [K02908]
- RPL30 (513031): large ribosomal subunit protein eL30 [K02908]
- RPL31 (534279): large ribosomal subunit protein eL31 [K02910]
- RPL32 (615556): large ribosomal subunit protein eL32 [K02912]
- RPL34 (505603): large ribosomal subunit protein eL34 [K02915]
- RPL35A (506768): large ribosomal subunit protein eL33 [K02917]
- 781576: large ribosomal subunit protein eL33-like [K02917]
- 104968998: large ribosomal subunit protein uL29-like [K02918]
- RPL35 (515534): large ribosomal subunit protein uL29 [K02918]
- 522428: large ribosomal subunit protein eL36 [K02920]
- RPL36 (768327): large ribosomal subunit protein eL36 [K02920]
- RPL37A (504413): large ribosomal subunit protein eL43 [K02921]
- RPL37 (768317): large ribosomal subunit protein eL37 [K02922]
- RPL38 (615300): large ribosomal subunit protein eL38 [K02923]
- 100297075: large ribosomal subunit protein eL39 [K02924]
- 100847607: large ribosomal subunit protein eL39-like [K02924]
- 101902490: large ribosomal subunit protein eL39 [K02924]
- 101904442: large ribosomal subunit protein eL39-like [K02924]
- 101907518: large ribosomal subunit protein eL39 [K02924]
- 112441655: large ribosomal subunit protein eL39 [K02924]
- 132346402: large ribosomal subunit protein eL39 [K02924]
- 132346577: large ribosomal subunit protein eL39-like [K02924]
- RPL39 (767908): large ribosomal subunit protein eL39 [K02924]
- RPL3 (282688): large ribosomal subunit protein uL3 [K02925]
- 613519: LOW QUALITY PROTEIN: large ribosomal subunit protein uL3-like [K02925]
- RPL3L (618440): large ribosomal subunit protein uL3-like [K02925]
- UBA52 (615199): ubiquitin-ribosomal protein eL40 fusion protein [K02927]
- 784843: ubiquitin-like isoform X1 [K02927]
- 101902790: large ribosomal subunit protein eL42-like [K02929]
- 101906221: large ribosomal subunit protein eL42-like [K02929]
- RPL36A (508165): large ribosomal subunit protein eL42 [K02929]
- RPL36AL (613592): ribosomal protein eL42-like [K02929]
- 509415: LOW QUALITY PROTEIN: large ribosomal subunit protein uL4-like [K02930]
- RPL4 (510547): large ribosomal subunit protein uL4 [K02930]
- 100299845: LOW QUALITY PROTEIN: large ribosomal subunit protein uL18-like [K02932]
- RPL5 (515238): large ribosomal subunit protein uL18 [K02932]
- RPL6 (511051): large ribosomal subunit protein eL6 [K02934]
- 132345566: large ribosomal subunit protein eL8-like [K02936]
- RPL7A (513128): large ribosomal subunit protein eL8 [K02936]
- RPL7 (514966): large ribosomal subunit protein uL30 [K02937]
- 788541: large ribosomal subunit protein uL30-like [K02937]
- RPL8 (535056): large ribosomal subunit protein uL2 [K02938]
- 101902907: large ribosomal subunit protein uL6-like [K02940]
- 101905894: large ribosomal subunit protein uL6-like [K02940]
- 107132967: large ribosomal subunit protein uL6-like [K02940]
- RPL9 (282884): large ribosomal subunit protein uL6 [K02940]
- RPLP0 (286868): large ribosomal subunit protein uL10 [K02941]
- 100140878: large ribosomal subunit protein P1 [K02942]
- RPLP1 (533285): large ribosomal subunit protein P1 [K02942]
- RPLP2 (286853): large ribosomal subunit protein P2 [K02943]
- RPS10 (540965): small ribosomal subunit protein eS10 [K02947]
- RPS11 (539196): small ribosomal subunit protein uS17 [K02949]
- RPS12 (326582): small ribosomal subunit protein eS12 [K02951]
- 511302: small ribosomal subunit protein eS12 [K02951]
- 504858: small ribosomal subunit protein uS15-like [K02953]
- 531196: small ribosomal subunit protein uS15-like [K02953]
- RPS13 (535668): small ribosomal subunit protein uS15 [K02953]
- 101904084: small ribosomal subunit protein uS11-like [K02955]
- RPS14 (282050): small ribosomal subunit protein uS11 [K02955]
- 101906914: small ribosomal subunit protein uS8-like [K02957]
- 107131724: small ribosomal subunit protein uS8-like [K02957]
- 107131791: small ribosomal subunit protein uS8-like [K02957]
- 132343944: small ribosomal subunit protein uS8-like [K02957]
- RPS15A (337888): small ribosomal subunit protein uS8 [K02957]
- 619131: small ribosomal subunit protein uS8 [K02957]
- RPS15 (514569): small ribosomal subunit protein uS19 [K02958]
- RPS16 (506297): small ribosomal subunit protein uS9 [K02960]
- RPS17 (788861): small ribosomal subunit protein eS17 [K02962]
- RPS18 (326602): small ribosomal subunit protein uS13 [K02964]
- RPS19 (516063): small ribosomal subunit protein eS19 [K02966]
- 107132485: small ribosomal subunit protein uS10-like [K02969]
- 112444152: small ribosomal subunit protein uS10-like [K02969]
- RPS20 (513222): small ribosomal subunit protein uS10 [K02969]
- RPS21 (615178): small ribosomal subunit protein eS21 [K02971]
- 519274: small ribosomal subunit protein uS12-like [K02973]
- RPS23 (540129): small ribosomal subunit protein uS12 [K02973]
- 101904468: small ribosomal subunit protein eS24-like [K02974]
- RPS24 (530464): small ribosomal subunit protein eS24 [K02974]
- RPS25 (282052): small ribosomal subunit protein eS25 [K02975]
- 101907101: LOW QUALITY PROTEIN: small ribosomal subunit protein eS26 [K02976]
- 107132672: small ribosomal subunit protein eS26-like [K02976]
- RPS26 (509426): small ribosomal subunit protein eS26 [K02976]
- 784052: small ribosomal subunit protein eS26-like [K02976]
- 132344841: ubiquitin-ribosomal protein eS31 fusion protein-like [K02977]
- RPS27A (286839): ubiquitin-ribosomal protein eS31 fusion protein [K02977]
- 101903478: small ribosomal subunit protein eS27-like [K02978]
- 112445148: small ribosomal subunit protein eS27-like [K02978]
- 112447533: small ribosomal subunit protein eS27-like [K02978]
- RPS27L (614220): small ribosomal subunit protein eS27-like [K02978]
- RPS27 (615638): small ribosomal subunit protein eS27 [K02978]
- RPS28 (282877): small ribosomal subunit protein eS28 [K02979]
- 112442039: small ribosomal subunit protein uS14-like [K02980]
- 112442294: small ribosomal subunit protein uS14-like [K02980]
- 112442376: small ribosomal subunit protein uS14-like [K02980]
- 112447504: small ribosomal subunit protein uS14-like [K02980]
- 112448430: small ribosomal subunit protein uS14-like [K02980]
- RPS29 (286884): small ribosomal subunit protein uS14 [K02980]
- RPS2 (286867): small ribosomal subunit protein uS5 [K02981]
- FAU (282847): 40S ribosomal protein S30 [K02983]
- 132344361: small ribosomal subunit protein eS1-like [K02984]
- RPS3A (282053): small ribosomal subunit protein eS1 [K02984]
- RPS3 (326588): small ribosomal subunit protein uS3 [K02985]
- RPS4Y1 (286873): 40S ribosomal protein S4 [K02987]
- RPS4X (614241): small ribosomal subunit protein eS4 [K02987]
- RPS5 (506229): small ribosomal subunit protein uS7 [K02989]
- 784521: small ribosomal subunit protein eS6-like [K02991]
- RPS6 (787914): small ribosomal subunit protein eS6 [K02991]
- RPS7 (505507): small ribosomal subunit protein eS7 [K02993]
- RPS8 (404140): small ribosomal subunit protein eS8 [K02995]
- RPS9 (533892): small ribosomal subunit protein uS4 [K02997]
- RPSA (281898): small ribosomal subunit protein uS2 [K02998]
- TNF (280943): tumor necrosis factor [K03156]
- TNFRSF1A (282527): tumor necrosis factor receptor superfamily member 1A precursor [K03158]
- TRAF3 (506182): TNF receptor-associated factor 3 [K03174]
- TRAF6 (539124): TNF receptor-associated factor 6 [K03175; EC 2.3.2.27]
- 782032: LOW QUALITY PROTEIN: TNF receptor-associated factor 6-like [K03175; EC 2.3.2.27]
- VWF (280958): von Willebrand factor precursor [K03900]
- FGA (522039): fibrinogen alpha chain precursor [K03903]
- FGB (510522): fibrinogen beta chain precursor [K03904]
- FGG (280792): fibrinogen gamma-B chain precursor [K03905]
- F13B (511483): coagulation factor XIII B polypeptide [K03906]
- F13A1 (617881): coagulation factor XIII A chain [K03917; EC 2.3.2.13]
- C1QA (534961): complement C1q subcomponent subunit A precursor [K03986]
- C1QB (617435): complement C1q subcomponent subunit B precursor [K03987]
- C1QC (509968): complement C1q subcomponent subunit C precursor [K03988]
- C4B (107131209): complement C4 isoform X1 [K03989]
- C4A (280678): complement C4 precursor [K03989]
- 781663: LOW QUALITY PROTEIN: complement C4-A-like [K03989]
- C3 (280677): complement C3 preproprotein [K03990]
- MBL2 (281297): mannose-binding protein C precursor [K03991]
- MBL1 (497014): mannose-binding protein A precursor [K03991]
- MASP1 (522347): mannan-binding lectin serine protease 1 precursor [K03992; EC 3.4.21.-]
- MASP2 (505819): mannan-binding lectin serine protease 2 precursor [K03993; EC 3.4.21.104]
- C5 (512045): complement C5a anaphylatoxin precursor [K03994]
- C6 (507749): complement component 6 [K03995]
- C7 (507339): complement component 7 [K03996]
- C8A (527391): complement component C8 alpha chain precursor [K03997]
- C8B (513217): complement component C8 beta chain precursor [K03998]
- C8G (517356): complement component C8 gamma chain precursor [K03999]
- C9 (526766): complement component 9 [K04000]
- C3AR1 (540702): C3a anaphylatoxin chemotactic receptor [K04009]
- C5AR1 (493645): C5a anaphylatoxin chemotactic receptor 1 [K04010]
- AGTR1 (281607): type-1 angiotensin II receptor [K04166]
- MAS1 (783010): proto-oncogene Mas [K04303]
- EGFR (407217): epidermal growth factor receptor [K04361; EC 2.7.10.1]
- MAPK1 (327672): mitogen-activated protein kinase 1 [K04371; EC 2.7.11.24]
- MAPK3 (531391): mitogen-activated protein kinase 3 [K04371; EC 2.7.11.24]
- FOS (280795): protein c-Fos [K04379]
- TAB2 (540203): TGF-beta-activated kinase 1 and MAP3K7-binding protein 2 [K04404]
- MAP3K7 (529146): mitogen-activated protein kinase kinase kinase 7 [K04427; EC 2.7.11.25]
- MAPK9 (534125): mitogen-activated protein kinase 9 [K04440; EC 2.7.11.24]
- MAPK10 (537631): mitogen-activated protein kinase 10 isoform 2 [K04440; EC 2.7.11.24]
- MAPK8 (539941): mitogen-activated protein kinase 8 [K04440; EC 2.7.11.24]
- MAPK12 (512943): mitogen-activated protein kinase 12 [K04441; EC 2.7.11.24]
- MAPK14 (534492): mitogen-activated protein kinase 14 [K04441; EC 2.7.11.24]
- MAPK13 (535327): mitogen-activated protein kinase 13 [K04441; EC 2.7.11.24]
- MAPK11 (618906): mitogen-activated protein kinase 11 [K04441; EC 2.7.11.24]
- JUN (280831): transcription factor Jun [K04448]
- CHUK (281073): inhibitor of nuclear factor kappa-B kinase subunit alpha [K04467; EC 2.7.11.10]
- IL1B (281251): interleukin-1 beta precursor [K04519]
- STAT3 (508541): signal transducer and activator of transcription 3 [K04692]
- IRF9 (509855): interferon regulatory factor 9 [K04693]
- MYD88 (444881): myeloid differentiation primary response protein MyD88 [K04729]
- IRAK1 (533953): interleukin-1 receptor-associated kinase 1 [K04730; EC 2.7.11.1]
- IRAK4 (533692): interleukin-1 receptor-associated kinase 4 [K04733; EC 2.7.11.1]
- NFKBIA (282291): NF-kappa-B inhibitor alpha [K04734]
- RELA (508233): transcription factor p65 [K04735]
- IL6R (507359): interleukin-6 receptor subunit alpha precursor [K05055]
- IL6ST (522155): interleukin-6 receptor subunit beta isoform X2 [K05060]
- IFNAR1 (282257): interferon alpha/beta receptor 1 precursor [K05130]
- IFNAR2 (282258): interferon alpha/beta receptor 2 precursor [K05131]
- TLR3 (281535): toll-like receptor 3 precursor [K05401]
- TLR7 (493686): toll-like receptor 7 [K05404]
- IL6 (280826): interleukin-6 precursor [K05405]
- IL12A (281856): interleukin-12 subunit alpha precursor [K05406]
- TBK1 (533141): serine/threonine-protein kinase TBK1 [K05410; EC 2.7.11.10]
- IRF3 (516979): interferon regulatory factor 3 [K05411]
- IFNAD (100329204): interferon alpha-D [K05414]
- IFNAG (100329206): interferon alpha-G precursor [K05414]
- IFNAH (100329207): interferon alpha-H precursor [K05414]
- INFAF (100329210): interferon alpha-F precursor [K05414]
- 100335490: interferon alpha [K05414]
- 132345931: interferon alpha [K05414]
- IFNAC (281236): interferon alpha-C precursor [K05414]
- IFNA16 (510726): interferon alpha-H [K05414]
- IFNAA (515951): interferon alpha-A precursor [K05414]
- 517108: interferon alpha [K05414]
- 523244: interferon alpha [K05414]
- 617556: interferon alpha [K05414]
- 618947: interferon alpha [K05414]
- 783912: interferon alpha [K05414]
- 787343: interferon alpha [K05414]
- 100848709: interferon beta [K05415]
- 112441471: interferon beta [K05415]
- 112441480: interferon beta [K05415]
- 112447877: interferon beta [K05415]
- 112447878: interferon beta [K05415]
- 112447879: interferon beta [K05415]
- 112447880: interferon beta [K05415]
- IFNB1 (281845): interferon beta precursor [K05415]
- 517016: interferon beta [K05415]
- 525550: interferon beta [K05415]
- 616977: interferon beta [K05415]
- IFNB3 (618946): interferon beta-3 precursor [K05415]
- 784525: interferon beta [K05415]
- CSF3 (281096): granulocyte colony-stimulating factor precursor [K05423]
- IL12B (281857): interleukin-12 subunit beta precursor [K05425]
- CSF2 (281095): granulocyte-macrophage colony-stimulating factor precursor [K05427]
- IL2 (280822): interleukin-2 precursor [K05429]
- SYK (515515): tyrosine-protein kinase SYK [K05855; EC 2.7.10.2]
- PLCG2 (100337091): 1-phosphatidylinositol 4,5-bisphosphate phosphodiesterase gamma-2 [K05859; EC 3.1.4.11]
- ADAM17 (517541): disintegrin and metalloproteinase domain-containing protein 17 isoform X1 [K06059; EC 3.4.24.86]
- FCGR2A (782652): low affinity immunoglobulin gamma Fc region receptor II-a [K06472]
- SELP (281486): P-selectin precursor [K06496]
- NRP1 (539369): neuropilin-1 precursor [K06724]
- 100300716: immunoglobulin heavy variable 4-38-2 [K06856]
- 100300806: immunoglobulin heavy variable 4-59 isoform X1 [K06856]
- 104968484: immunoglobulin heavy variable 4-59 [K06856]
- 524810: IgM precursor [K06856]
- IKBKB (281854): inhibitor of nuclear factor kappa-B kinase subunit beta [K07209; EC 2.7.11.10]
- IKBKG (281855): NF-kappa-B essential modulator [K07210]
- IKBKE (533216): inhibitor of nuclear factor kappa-B kinase subunit epsilon [K07211; EC 2.7.11.10]
- HBEGF (522921): proheparin-binding EGF-like growth factor precursor [K08523]
- TMPRSS2 (511037): transmembrane protease serine 2 [K09633; EC 3.4.21.122]
- ACE2 (509235): angiotensin-converting enzyme 2 precursor [K09708; EC 3.4.17.23]
- CXCL8 (280828): interleukin-8 precursor [K10030]
- TLR2 (281534): toll-like receptor 2 precursor [K10159]
- TLR4 (281536): toll-like receptor 4 precursor [K10160]
- TLR8 (532262): toll-like receptor 8 precursor [K10170]
- JAK1 (537201): tyrosine-protein kinase JAK1 [K11217; EC 2.7.10.2]
- TYK2 (512484): non-receptor tyrosine-protein kinase TYK2 [K11219; EC 2.7.10.2]
- STAT1 (510814): signal transducer and activator of transcription 1-alpha/beta [K11220]
- STAT2 (511023): signal transducer and activator of transcription 2 [K11221]
- ISG15 (281871): ubiquitin-like protein ISG15 [K12159]
- RIGI (504760): antiviral innate immune response receptor RIG-I isoform X1 [K12646; EC 5.6.2.6]
- IFIH1 (535490): interferon-induced helicase C domain-containing protein 1 [K12647; EC 5.6.2.6]
- MAVS (618508): mitochondrial antiviral-signaling protein [K12648]
- STING1 (533661): stimulator of interferon genes protein [K12654]
- CXCL10 (615107): C-X-C motif chemokine 10 precursor [K12671]
- NLRP3 (538639): NACHT, LRR and PYD domains-containing protein 3 [K12800]
- ADAR (505134): double-stranded RNA-specific adenosine deaminase isoform X2 [K12968; EC 3.5.4.37]
- OAS1X (347699): 2',5'-oligoadenylate synthetase 1, 40/46kDa [K14216; EC 2.7.7.84]
- OAS1Z (519922): 2',5'-oligoadenylate synthetase 1 [K14216; EC 2.7.7.84]
- OAS2 (529660): 2'-5'-oligoadenylate synthase 2 [K14216; EC 2.7.7.84]
- OAS1Y (654488): 2'-5'-oligoadenylate synthase 1 [K14216; EC 2.7.7.84]
- CCL2 (281043): C-C motif chemokine 2 precursor [K14624]
- MX1 (280872): interferon-induced GTP-binding protein Mx1 [K14754]
- MX2 (280873): interferon-induced GTP-binding protein Mx2 [K14754]
- EIF2AK2 (347700): interferon-induced, double-stranded RNA-activated protein kinase [K16195; EC 2.7.11.1]
- CGAS (782472): cyclic GMP-AMP synthase [K17834; EC 2.7.7.86]
- PRKCB (282325): protein kinase C beta type [K19662; EC 2.7.11.13]
- PRKCG (282002): protein kinase C gamma type [K19663; EC 2.7.11.13]
- CYBB (281112): cytochrome b-245 heavy chain [K21421; EC 1.-.-.-]

The pathway described above: Coronavirus disease - COVID-19 - Bos taurus (cow)
KEGG pathway bta05171
Class: Human Diseases > Infectious disease: viral

Coronavirus disease of 2019 (COVID-19) is a highly contagious respiratory infection that is caused by the severe acute respiratory syndrome coronavirus 2 (SARS-CoV-2). SARS-CoV-2 infects alveolar epithelial cells [mainly alveolar epithelial type 2 (AEC2) cells] through the angiotensin-converting enzyme 2 (ACE2) receptor. Upon the occupancy of ACE2 by SARS-CoV-2, the increased serum level of free Angiotensin II (Ang II) due to a reduction of ACE2-mediated degradation promotes activation of the NF-kappa B pathway via Ang II type 1 receptor (AT1R), followed by  interleukin-6 (IL-6) production. SARS-CoV-2 also activates the innate immune system; macrophage stimulation triggers the overproduction of pro-inflammatory cytokines, including IL-6, and the "cytokine storm", which results in systemic inflammatory response syndrome and multiple organ failure. The combined effects of complement activation, dysregulated neutrophilia, endothelial injury, and hypercoagulability appear to be intertwined to drive the severe features of COVID-19.
